DUMP biosynthesis in Electrophorus electricus

Class: Pyrimidine metabolism. Proteins placed by automatic annotation (unreviewed entries).

Sub-pathway: dUMP from dCTP (dUTP route)
Step 2 of 2: dUTP diphosphatase (EC 3.6.1.23). Genes: DUT (A0A4W4G8C6)
  dUTP + H2O = dUMP + diphosphate + H(+) [RHEA:10248]
